Biotin biosynthesis in Streptomyces himastatinicus ATCC 53653

Class: Cofactor biosynthesis. Proteins placed by automatic annotation (unreviewed entries).

Sub-pathway: 7,8-diaminononanoate from 8-amino-7-oxononanoate (SAM route)
Step 1 of 1: adenosylmethionine--8-amino-7-oxononanoate transaminase (EC 2.6.1.62). Genes: bioA (SSOG_00826, D9WFM8)
  (8S)-8-amino-7-oxononanoate + S-adenosyl-L-methionine = S-adenosyl-4-methylsulfanyl-2-oxobutanoate + (7R,8S)-7,8-diammoniononanoate [RHEA:16861]

Sub-pathway: biotin from 7,8-diaminononanoate
Step 1 of 2: dethiobiotin synthase (EC 6.3.3.3). Genes: bioD (SSOG_00827, D9WFM9)
  (7R,8S)-7,8-diammoniononanoate + CO2 + ATP = (4R,5S)-dethiobiotin + ADP + phosphate + 3 H(+) [RHEA:15805]
Step 2 of 2: biotin synthase (EC 2.8.1.6). Genes: bioB (SSOG_00825, D9WFM7)
  (4R,5S)-dethiobiotin + (sulfur carrier)-SH + 2 reduced [2Fe-2S]-[ferredoxin] + 2 S-adenosyl-L-methionine = (sulfur carrier)-H + biotin + 2 5'-deoxyadenosine + 2 L-methionine + 2 oxidized [2Fe-2S]-[ferredoxin] [RHEA:22060]
